MapMan bin: Vesicle trafficking > post-Golgi trafficking > vesicle tethering > RAB-GTPase membrane association > RAB-GDI displacement factor (GDF) activities > B-G-class Rab-GDF protein
Species: Petunia axillaris
Database: MapMan bin assignment (PLAZA 5.0)
Identifier: 22.3.4.4.3.2
Parent bin: Vesicle trafficking > post-Golgi trafficking > vesicle tethering > RAB-GTPase membrane association > RAB-GDI displacement factor (GDF) activities

Genes assigned to this bin (7):
Peaxi162Scf00232g00076, Peaxi162Scf00038g01416, Peaxi162Scf00264g00089, Peaxi162Scf00282g00062, Peaxi162Scf01099g00021, Peaxi162Scf00284g00214, Peaxi162Scf00813g00002
